Spermidine biosynthesis in Pseudoalteromonas byunsanensis

Class: Amine and polyamine biosynthesis. Proteins placed by automatic annotation (unreviewed entries).

Sub-pathway: spermidine from putrescine
Step 1 of 1: spermidine synthase (EC 2.5.1.16). Genes: speE (BIW53_14125, A0A1S1N0H4), speE (BIW53_07350, A0A1S1NCA9)
  S-adenosyl 3-(methylsulfanyl)propylamine + putrescine = S-methyl-5'-thioadenosine + spermidine + H(+) [RHEA:12721]
